AMP biosynthesis via salvage pathway in Metarhizium guizhouense ARSEF 977

Class: Purine metabolism. Proteins placed by automatic annotation (unreviewed entries).

Sub-pathway: AMP from adenosine
Step 1 of 1: adenosine kinase (EC 2.7.1.20). Genes: MGU_02040 (A0A0B4HM87)
  adenosine + ATP = AMP + ADP + H(+) [RHEA:20824]
